A KEGG organism pathway
Organism: Methylorubrum sp. GM97 (Prokaryotes > Bacteria > Alphaproteobacteria > Methylorubrum)
Genes are placed on KEGG's reference pathway by orthology. The organism may not use every step.
Only part of this genome's gene assignments is listed here.

[Reactions]
Glycerol => sn-Glycerol 3-phosphate. ATP + Glycerol <=> ADP + sn-Glycerol 3-phosphate (R00847, EC 2.7.1.30). Catalysed by glycerol kinase: glpK (MSPGM_40650).
Acyl phosphate + sn-Glycerol 3-phosphate => 1-Acyl-sn-glycerol 3-phosphate. Acyl phosphate + sn-Glycerol 3-phosphate <=> 1-Acyl-sn-glycerol 3-phosphate + Orthophosphate (R12241, EC 2.3.1.275). Catalysed by acyl phosphate:glycerol-3-phosphate acyltransferase: plsY (MSPGM_32780).
1,2-Diacyl-sn-glycerol => 1,2-Diacyl-3-alpha-D-glucosyl-sn-glycerol. UDP-glucose + 1,2-Diacyl-sn-glycerol <=> UDP + 1,2-Diacyl-3-alpha-D-glucosyl-sn-glycerol (R10850, EC 2.4.1.337). Catalysed by 1,2-diacylglycerol 3-alpha-glucosyltransferase/glucuronosyltransferase: gtrA (MSPGM_18310).
Glycerone => Glycerone phosphate. ATP + Glycerone <=> ADP + Glycerone phosphate (R01011, EC 2.7.1.29). Catalysed by glycerone kinase: MSPGM_08780.
Acyl-[acyl-carrier protein] => Acyl phosphate. Acyl-[acyl-carrier protein] + Orthophosphate <=> Acyl phosphate + Acyl-carrier protein (R12240, EC 2.3.1.274). Catalysed by phosphate acyltransferase: plsX (MSPGM_20330).

Name of this pathway: Glycerolipid metabolism - Methylorubrum sp. GM97
KEGG pathway metq00561
Class: Metabolism > Lipid metabolism
